Organism: Phytopseudomonas daroniae. Proteins placed by automatic annotation (unreviewed entries).

Sub-pathway: L-cysteine from L-serine
Step 2 of 2: cysteine synthase (EC 2.5.1.47). Genes: DNK06_16765 (A0A4Q9QK69), cysK (DNK06_05630, A0A4Q9QP66)
  O-acetyl-L-serine + hydrogen sulfide = L-cysteine + acetate [RHEA:14829]

Pathway: L-cysteine biosynthesis (amino-acid biosynthesis) in Phytopseudomonas daroniae.
